A KEGG organism pathway
Organism: Candidatus Westeberhardia cardiocondylae (Prokaryotes > Bacteria > Enterobacteria > Westeberhardia)
Genes are placed on KEGG's reference pathway by orthology. The organism may not use every step.
Only part of this genome's gene assignments is listed here.

Reactions:
* Riboflavin => Reduced riboflavin. Reduced riboflavin + NADP+ <=> Riboflavin + NADPH + H+ (R05707, EC 1.5.1.41). Catalysed by NAD(P)H-flavin reductase: fre (WEOB_326).
* FMN => Reduced FMN. Reduced FMN + NAD+ <=> FMN + NADH + H+ (R05705, EC 1.5.1.41). Catalysed by NAD(P)H-flavin reductase: fre.
* Riboflavin => Reduced riboflavin. Reduced riboflavin + NAD+ <=> Riboflavin + NADH + H+ (R09750, EC 1.5.1.41). Catalysed by NAD(P)H-flavin reductase: fre.

The pathway described above: Riboflavin metabolism - Candidatus Westeberhardia cardiocondylae
KEGG pathway wca00740
Class: Metabolism > Metabolism of cofactors and vitamins
